Pentose phosphate pathway in Peptoniphilus indolicus ATCC 29427

Class: Carbohydrate degradation. Proteins placed by automatic annotation (unreviewed entries).

Sub-pathway: D-glyceraldehyde 3-phosphate and beta-D-fructose 6-phosphate from D-ribose 5-phosphate and D-xylulose 5-phosphate (non-oxidative stage)
Step 2 of 3: transaldolase (EC 2.2.1.2). Genes: fsaB (HMPREF9129_1249, G4D4B9)
  D-sedoheptulose 7-phosphate + D-glyceraldehyde 3-phosphate = D-erythrose 4-phosphate + beta-D-fructose 6-phosphate [RHEA:17053]
